Glycine biosynthesis in Salibacterium salarium

Class: Amino-acid biosynthesis. Proteins placed by automatic annotation (unreviewed entries).

Sub-pathway: glycine from L-serine
Step 1 of 1: glycine hydroxymethyltransferase (EC 2.1.2.1). Genes: glyA (D7Z54_29945, A0A3R9QFU3), glyA (D7Z54_18565, A0A428N044)
  (6R)-5,10-methylene-5,6,7,8-tetrahydrofolate + glycine + H2O = (6S)-5,6,7,8-tetrahydrofolate + L-serine [RHEA:15481]
